# Other glycan degradation - Acromyrmex echinatior (Panamanian leafcutter ant)
KEGG pathway aec00511
Organism: Acromyrmex echinatior (Panamanian leafcutter ant) (Eukaryotes > Animals > Insects > Hymenoptera)
Genes are placed on KEGG's reference pathway by orthology. The organism may not use every step.
Class: Metabolism > Glycan biosynthesis and metabolism

[Genes]
- 105153952: beta-galactosidase [K12309; EC 3.2.1.23]
- Hexo1 (105143484): chitooligosaccharidolytic beta-N-acetylglucosaminidase [K12373; EC 3.2.1.52]
- 105153057: beta-hexosaminidase subunit beta-like [K12373; EC 3.2.1.52]
- 105153284: hexosaminidase D-like isoform X1 [K14459; EC 3.2.1.52]
- 105154382: hexosaminidase D-like isoform X1 [K14459; EC 3.2.1.52]
- fdl (105143494): probable beta-hexosaminidase fdl isoform X1 [K20730; EC 3.2.1.52]
- alpha-Man-IIb (105153679): LOW QUALITY PROTEIN: alpha-mannosidase 2 [K01191; EC 3.2.1.24]
- LManII (105154650): lysosomal alpha-mannosidase isoform X1 [K12311; EC 3.2.1.24]
- beta-Man (105151965): beta-mannosidase isoform X1 [K01192; EC 3.2.1.25]
- ENGase (105145018): cytosolic endo-beta-N-acetylglucosaminidase isoform X1 [K01227; EC 3.2.1.96]
- 105143315: alpha-L-fucosidase-like [K01206; EC 3.2.1.51]
- 105147022: alpha-L-fucosidase-like [K01206; EC 3.2.1.51]
- 105147023: alpha-L-fucosidase-like isoform X1 [K01206; EC 3.2.1.51]
- 105154701: N(4)-(Beta-N-acetylglucosaminyl)-L-asparaginase- like [K01444; EC 3.5.1.26]
- 105154513: N(4)-(Beta-N-acetylglucosaminyl)-L-asparaginase- like [K01444; EC 3.5.1.26]
- 105151800: glucosylceramidase-like [K01201; EC 3.2.1.45]
- 105151815: glucosylceramidase-like [K01201; EC 3.2.1.45]
